Organism: Castanea mollissima
Source: PlantRegMap

Genes with the motif in their promoter (669):
g17656, g65946, augustus_masked-scaffold09579-abinit-gene-0.1, g15695, g38705, g29175, g35634, maker-scaffold01918-snap-gene-0.31, g7169, augustus_masked-scaffold00796-abinit-gene-0.3, g5821, maker-scaffold06619-snap-gene-0.10, g48442, g66533, g13713, g14909, g49340, g849, g18324, maker-scaffold13113-snap-gene-0.12, maker-scaffold05325-snap-gene-0.17, maker-scaffold03165-snap-gene-0.20, maker-scaffold09319-snap-gene-0.12, g48358, augustus_masked-scaffold04020-abinit-gene-0.4,
g75420, g13839, g23036, g69152, g2649, g60780, g5584, augustus_masked-scaffold08686-abinit-gene-0.5, g50217, g27331, g37604, g27460, g35510, maker-scaffold01917-snap-gene-0.27, g47019, augustus_masked-scaffold03074-abinit-gene-0.4, maker-scaffold01125-augustus-gene-0.52, g20011, augustus_masked-scaffold05357-abinit-gene-0.5, g30895, g66027, g36705, snap_masked-scaffold05513-abinit-gene-0.13, g46408, g68125,
g28983, g40095, g58352, g48406, g19189, g23794, g12697, g34010, g24444, g26210, g75534, snap_masked-scaffold05199-abinit-gene-0.10, g75001, maker-scaffold05150-augustus-gene-0.17, g17692, g75850, maker-scaffold04680-snap-gene-0.23, g746, g51153, g72347, g26100, maker-scaffold00677-snap-gene-0.38, g33333, g60693, g23210,
g69089, g3936, g25392, g17495, g52325, snap_masked-scaffold03476-abinit-gene-0.20, maker-scaffold08393-augustus-gene-0.8, g14800, g71730, augustus_masked-scaffold12198-abinit-gene-0.0, maker-scaffold02000-augustus-gene-0.33, maker-scaffold00980-snap-gene-0.44, augustus_masked-scaffold12425-abinit-gene-0.1, g39849, g71244, maker-scaffold02978-augustus-gene-0.26, g30117, maker-scaffold03075-augustus-gene-0.21, g75851, g22469, g75874, maker-scaffold09446-snap-gene-0.13, g2011, g47360, g33184,
g45579, g6991, g22135, g11752, maker-scaffold00188-snap-gene-0.42, g77061, g4376, g8234, maker-scaffold06799-augustus-gene-0.22, g33242, g66171, g9173, augustus_masked-scaffold09481-abinit-gene-0.0, g49576, augustus_masked-scaffold22320-abinit-gene-0.1, g15, g47018, g77236, g51130, g62224, g62911, augustus_masked-scaffold04543-abinit-gene-0.7, g47592, g13036, g43942,
g25421, g57333, g21202, g28490, g69805, g22527, maker-scaffold01386-augustus-gene-0.48, g38314, g55878, augustus_masked-scaffold06278-abinit-gene-0.7, g60043, g69539, g45241, maker-scaffold01542-augustus-gene-0.45, maker-scaffold05455-augustus-gene-0.8, maker-scaffold00131-augustus-gene-1.33, g69729, maker-scaffold06188-augustus-gene-0.19, g24907, g29020, g74915, g79371, g80036, augustus_masked-scaffold03963-abinit-gene-0.8, augustus_masked-scaffold03339-abinit-gene-0.5,
maker-scaffold09092-augustus-gene-0.2, g53932, g7859, g42350, g28033, g33819, g61283, g37186, maker-scaffold27813-snap-gene-0.3, g43655, g63423, g2125, g71353, g52312, g74857, g69080, g39369, g28034, snap_masked-scaffold27242-abinit-gene-0.1, augustus_masked-scaffold09433-abinit-gene-0.0, g23844, g68574, g5587, g6978, g53848,
g44074, g42304, maker-scaffold00223-augustus-gene-0.21, g58008, g66359, g55811, g58407, g19989, g66223, g34845, g9076, g44467, g58220, augustus_masked-scaffold05202-abinit-gene-0.2, snap_masked-scaffold20722-abinit-gene-0.3, maker-scaffold02624-augustus-gene-0.16, g62780, g72582, g23508, g69140, g41811, g58625, g42942, snap_masked-scaffold33747-abinit-gene-0.1, g2855,
augustus_masked-scaffold02533-abinit-gene-0.7, g67854, maker-scaffold07673-snap-gene-0.12, g26778, maker-scaffold19484-snap-gene-0.5, g1997, maker-scaffold06323-snap-gene-0.15, maker-scaffold00287-augustus-gene-1.19, g52737, g33100, g25528, g1766, g70443, g41893, augustus_masked-scaffold21423-abinit-gene-0.0, augustus_masked-scaffold04691-abinit-gene-0.0, augustus_masked-scaffold10231-abinit-gene-0.1, g57517, maker-scaffold02639-snap-gene-0.15, g2862, maker-scaffold07711-augustus-gene-0.5, g49362, maker-scaffold17533-augustus-gene-0.2, augustus_masked-scaffold12219-abinit-gene-0.0, g59460,
augustus_masked-scaffold01395-abinit-gene-0.6, g22913, g24195, g44855, g25167, g79800, g47111, g13418, g51790, augustus_masked-scaffold01908-abinit-gene-0.3, g33633, g18268, maker-scaffold04589-snap-gene-0.19, maker-scaffold03873-augustus-gene-0.22, maker-scaffold00818-augustus-gene-0.55, maker-scaffold07541-snap-gene-0.18, maker-scaffold00209-snap-gene-1.35, maker-scaffold21413-augustus-gene-0.6, g18099, g9275, g31161, g32537, g40100, g21808, maker-scaffold11979-augustus-gene-0.5,
g59540, maker-scaffold00585-augustus-gene-0.21, g161, maker-scaffold04445-augustus-gene-0.13, g23805, g20571, g11660, g46462, g29542, g10793, g33185, maker-scaffold01330-snap-gene-0.37, maker-scaffold11400-snap-gene-0.9, g35511, g35544, g24168, g2379, g25713, g59971, augustus_masked-scaffold07837-abinit-gene-0.5, g34710, g57860, g23557, g36251, g52399,
g46599, g44546, g10819, maker-scaffold15731-snap-gene-0.10, g30523, augustus_masked-scaffold00941-abinit-gene-0.9, g72642, maker-scaffold30208-snap-gene-0.3, augustus_masked-scaffold13911-abinit-gene-0.0, augustus_masked-scaffold06785-abinit-gene-0.3, g2871, g53748, augustus_masked-scaffold01388-abinit-gene-0.3, maker-scaffold05025-snap-gene-0.19, g31278, g59537, g8026, maker-scaffold24846-augustus-gene-0.0, g19988, g46338, g76663, g51899, g7283, g52813, maker-scaffold00005-snap-gene-2.51,
g26310, maker-scaffold01343-augustus-gene-0.30, snap_masked-scaffold10663-abinit-gene-0.9, g56716, g18902, g35872, maker-scaffold05894-snap-gene-0.11, g74280, g38570, maker-scaffold02054-augustus-gene-0.26, g1765, g40185, g18752, g61666, g29234, g43791, g2583, snap_masked-scaffold18203-abinit-gene-0.5, augustus_masked-scaffold19923-abinit-gene-0.0, g16806, g52586, g76310, g56709, g79117, g9151,
g80067, maker-scaffold00726-snap-gene-0.30, maker-scaffold00973-snap-gene-0.34, g49957, g67130, g1354, maker-scaffold04579-augustus-gene-0.18, g59324, g25649, g48982, g9722, g4555, g16269, maker-scaffold01283-augustus-gene-0.22, g31133, g10792, g32098, g21806, g63741, g57725, maker-scaffold07414-augustus-gene-0.7, g62499, maker-scaffold06330-snap-gene-0.11, g19064, maker-scaffold12512-augustus-gene-0.9,
g8650, g70612, g68523, g60158, g53177, g42182, g1813, g69081, g78733, g24800, g48618, g27605, g39742, g32262, maker-scaffold21677-snap-gene-0.4, maker-scaffold09433-snap-gene-0.6, g53483, maker-scaffold07762-snap-gene-0.9, g38108, snap_masked-scaffold13428-abinit-gene-0.7, maker-scaffold04450-augustus-gene-0.14, g2097, g46448, g42349, g394,
g5669, g17799, maker-scaffold01731-augustus-gene-0.26, g9803, maker-scaffold00551-augustus-gene-1.15, snap_masked-scaffold04470-abinit-gene-0.12, g46016, g20304, g2942, maker-scaffold04806-snap-gene-0.15, snap_masked-scaffold37748-abinit-gene-0.2, g1812, augustus_masked-scaffold01084-abinit-gene-0.13, g46253, g13032, g12586, g28505, g20063, maker-scaffold16464-augustus-gene-0.2, g44597, g51152, g11867, g7987, snap_masked-scaffold09318-abinit-gene-0.11, g61806,
g20516, g55281, augustus_masked-scaffold14197-abinit-gene-0.2, g31303, g72098, maker-scaffold12817-snap-gene-0.7, g18946, g30074, augustus_masked-scaffold03529-abinit-gene-0.2, g47388, g17867, g39388, g72175, g39566, g4005, g9401, g42786, maker-scaffold15779-augustus-gene-0.3, g4901, g8226, g25556, augustus_masked-scaffold03418-abinit-gene-0.0, g25986, g47811, snap_masked-scaffold10643-abinit-gene-0.8,
g64264, g2175, g75998, g72594, snap_masked-scaffold05138-abinit-gene-0.9, g29494, g47017, maker-scaffold11450-snap-gene-0.5, g48200, maker-scaffold03442-snap-gene-0.19, g57960, g32948, g51805, g69384, maker-scaffold04198-snap-gene-0.17, g25245, snap_masked-scaffold03248-abinit-gene-0.4, g16136, g77387, g447, g69470, g18610, g53845, augustus_masked-scaffold14592-abinit-gene-0.0, maker-scaffold03531-snap-gene-0.22,
g67369, g38612, augustus_masked-scaffold32553-abinit-gene-0.0, snap_masked-scaffold08079-abinit-gene-0.10, augustus_masked-scaffold06361-abinit-gene-0.1, maker-scaffold06875-snap-gene-0.18, maker-scaffold00716-snap-gene-0.29, g36611, g16970, g43869, augustus_masked-scaffold08730-abinit-gene-0.0, g77388, maker-scaffold12407-snap-gene-0.8, maker-scaffold01665-snap-gene-0.18, augustus_masked-scaffold02514-abinit-gene-0.6, maker-scaffold00234-snap-gene-1.22, g62228, g21984, maker-scaffold08276-augustus-gene-0.17, g28693, g73176, g10137, g49380, g63746, g26205,
g40602, augustus_masked-scaffold01221-abinit-gene-0.6, g11898, g51975, g28417, maker-scaffold01758-augustus-gene-0.27, g37911, g69744, g22869, g60300, g16824, g5849, maker-scaffold03942-augustus-gene-0.11, maker-scaffold04057-augustus-gene-0.16, g33572, g13421, augustus_masked-scaffold01076-abinit-gene-0.6, g43075, maker-scaffold19928-augustus-gene-0.2, g51071, g80303, g66496, maker-scaffold13540-augustus-gene-0.6, augustus_masked-scaffold05003-abinit-gene-0.1, g69843,
maker-scaffold06675-augustus-gene-0.12, g47745, maker-scaffold00510-augustus-gene-0.22, g44588, g58133, augustus_masked-scaffold05428-abinit-gene-0.2, augustus_masked-scaffold11108-abinit-gene-0.5, g73007, g26362, g28035, g38960, snap_masked-scaffold17384-abinit-gene-0.4, g28458, g46252, g17153, augustus_masked-scaffold27403-abinit-gene-0.0, augustus_masked-scaffold01908-abinit-gene-0.5, g23804, maker-scaffold02514-snap-gene-0.29, g44964, g58291, g52008, augustus_masked-scaffold03799-abinit-gene-0.3, maker-scaffold07239-augustus-gene-0.8, g21897,
g33889, g39736, maker-scaffold03422-snap-gene-0.27, g51687, g32908, g78479, g21683, g26032, augustus_masked-scaffold24692-abinit-gene-0.1, maker-scaffold00258-snap-gene-0.47, g34843, g47527, g67332, g48438, augustus_masked-scaffold03866-abinit-gene-0.5, g48151, g66222, maker-scaffold15505-augustus-gene-0.2, maker-scaffold00194-augustus-gene-1.24, g17781, g19883, maker-scaffold28286-snap-gene-0.8, g80082, maker-scaffold00073-augustus-gene-0.22, g62117,
g15106, g72727, maker-scaffold00788-augustus-gene-0.44, maker-scaffold03929-snap-gene-0.15, g26185, snap_masked-scaffold27637-abinit-gene-0.1, g17250, g39429, g38922, g3965, g75782, g9239, g11900, g39951, g28036, g28099, snap_masked-scaffold02181-abinit-gene-0.8, g8334, g13300, snap_masked-scaffold20582-abinit-gene-0.4, snap_masked-scaffold30888-abinit-gene-0.1, g47390, maker-scaffold04243-augustus-gene-0.17, augustus_masked-scaffold00497-abinit-gene-0.11, g39843,
g51777, augustus_masked-scaffold04905-abinit-gene-0.3, augustus_masked-scaffold18284-abinit-gene-0.1, g74276, g28135, maker-scaffold00575-augustus-gene-0.28, g35548, g32878, g16870, g5811, g16782, g46374, g45127, g40400, g3217, g48201, g35677, g2236, augustus_masked-scaffold06917-abinit-gene-0.4, g1714, g28174, g11203, snap_masked-scaffold00665-abinit-gene-0.14, g57827, g9098,
g13346, g25328, g6611, g41774, g2863, g16971, g71247, g16869, g17060, g58523, g63716, g56239, g20603, maker-scaffold00135-augustus-gene-1.31, g51898, augustus_masked-scaffold02473-abinit-gene-0.0, g15621, g18506, maker-scaffold39430-snap-gene-0.3, maker-scaffold01571-augustus-gene-0.11, g31938, g58221, g20208, g15154, maker-scaffold29771-snap-gene-0.1,
maker-scaffold07234-snap-gene-0.17, g63238, g62232, g54727, g42186, g39222, g11815, g66247, g17075, g47391, g27461, g44716, g21560, g66433, g3511, maker-scaffold02746-augustus-gene-0.21, g2162, g41544, g14711, g32780, g79230, snap_masked-scaffold11605-abinit-gene-0.8, g62116, augustus_masked-scaffold05614-abinit-gene-0.3, g30551,
g36103, g33947, maker-scaffold00194-augustus-gene-0.38, augustus_masked-scaffold37781-abinit-gene-0.0, g20086, g68862, g35771, g11299, maker-scaffold03136-snap-gene-0.30, g21144, augustus_masked-scaffold29675-abinit-gene-0.1, maker-scaffold03257-snap-gene-0.25, maker-scaffold00945-augustus-gene-0.36, maker-scaffold13404-snap-gene-0.18, g37862, augustus_masked-scaffold00486-abinit-gene-0.7, augustus_masked-scaffold15680-abinit-gene-0.0, g38999, g4172

Regulon: augustus_masked-scaffold00103-abinit-gene-0.0 targets
